Glutamine biosynthesis in Methylophaga nitratireducenticrescens JAM1

Genome GCF_000260985.4 (Gammaproteobacteria); 6 of 6 orthologous groups present.

- GdhA, Glutamate dehydrogenase (COG0334; EC 1.4.1.2;EC 1.4.1.4): Q7A_RS11400 (WP_014707736.1, 450 aa)
  L-glutamate + NAD(+) + H2O = 2-oxoglutarate + NH4(+) + NADH + H(+); L-glutamate + NADP(+) + H2O = 2-oxoglutarate + NH4(+) + NADPH + H(+)
- GlnA, Glutamine synthetase (COG0174; EC 6.3.1.2): Q7A_RS06285 (WP_014706498.1, 469 aa)
  L-glutamate + NH4(+) + ATP = L-glutamine + ADP + phosphate + H(+)
- GltB1, Glutamate synthase domain 1 (COG0067; EC 1.4.1.13): Q7A_RS01120 (WP_041354192.1, 1496 aa)
  2 L-glutamate + NADP(+) = L-glutamine + 2-oxoglutarate + NADPH + H(+)
- GltB2, Glutamate synthase domain 2 (COG0069; EC 1.4.1.13): Q7A_RS01120 (WP_041354192.1, 1496 aa)
  2 L-glutamate + NADP(+) = L-glutamine + 2-oxoglutarate + NADPH + H(+)
- GltB3, Glutamate synthase domain 3 (COG0070; EC 1.4.1.13): Q7A_RS01120 (WP_041354192.1, 1496 aa)
  2 L-glutamate + NADP(+) = L-glutamine + 2-oxoglutarate + NADPH + H(+)
- GltD, NADPH-dependent glutamate synthase small chain (COG0493; EC 1.4.1.13): Q7A_RS01115 (WP_089418492.1, 468 aa), Q7A_RS09610 (WP_014707157.1, 458 aa)
  2 L-glutamate + NADP(+) = L-glutamine + 2-oxoglutarate + NADPH + H(+)
